geranylgeranyl diphosphate biosynthesis

Organism: Zea mays CML333
Source: MaizeGDB_E2P2_CML333 E2P2 pathway table (computationally predicted pathway/genome database)

Reaction steps:
1. (2E,6E)-farnesyl diphosphate + 3-methylbut-3-en-1-yl diphosphate => geranylgeranyl diphosphate + diphosphate (EC 2.5.1.29; FARNESYLTRANSTRANSFERASE-RXN)
   enzyme: geranylgeranyl diphosphate synthase, encoded by Zm00026ab107520, Zm00026ab156540, Zm00026ab188650, Zm00026ab252580, Zm00026ab300260, Zm00026ab329010, Zm00026ab337310, Zm00026ab345850, Zm00026ab364450

Genes (9): Zm00026ab107520, Zm00026ab156540, Zm00026ab188650, Zm00026ab252580, Zm00026ab300260, Zm00026ab329010, Zm00026ab337310, Zm00026ab345850, Zm00026ab364450

Identifier: PWY-5120
Synonyms: GGPP biosynthesis
Pathway class: Geranylgeranyl Diphosphate Biosynthesis
Linked pathways: (2E,6E)-farnesyl diphosphate -> trans, trans-farnesyl diphosphate biosynthesis
Evidence in the reference record: computational

Summary (from the reference record of this pathway):
General Information: Geranylgeranyl pyrophosphate (GGPP) is a crucial compound involved in the biosynthesis of a variety of terpenoids including chlorophylls, carotenoids, tocopherols, plastoquinones, and the plant hormones gibberellin and abscisic acid [PMID 12427975]. Moreover, GGPP is also used in posttranslational modifications of proteins (geranylgeranylation) which is important for membrane adhesion as well as the function of some proteins [PMID 11500541, 16183844]. In plants, GGPP is synthesized in two compartments at least: the cytosol and plastids. In both these compartments the formation of GGPP from isopentenyl pyrophosphate (IPP) and dimethylallyl pyrophosphate (DMAPP) is achieved through the same sequence of reactions, but the origin of the IPP and DMAPP differs. In the plastid, these compounds come from the methylerythritol phosphate pathway I whereas in the cytosol, they come from the mevalonate pathway I. The metabolic fate of GGPP also differs in the two compartments. Cytosolic GGPP is primarily used for protein geranylgeranylation whereas plastidic GGPP is used as an input into many important metabolic pathways [PMID 12427975].
